ceramide and sphingolipid recycling and degradation (yeast) in Minicystis rosea
Subsystem of Minicystis-rosea (paromita98/RECONSTRUCTION-OF-GENOME-SCALE-METABOLIC-MODEL), a genome-scale metabolic model of Minicystis rosea. It holds 56 reactions and 11 genes.

1. 2,5-dioxopentanoate:NADP+ 5-oxidoreductase (rxn00196_c0), EC 1.2.1.3, 1.1.1.70
   H2O + NADP + 2,5-Dioxopentanoate <-> 2 H+ + 2-Oxoglutarate + NADPH  (cytosol)
   Genes: NZ_CP016211_1_13020387_13018873 or NZ_CP016211_1_14442815_14441388 or NZ_CP016211_1_15517313_15515907 or NZ_CP016211_1_2847230_2848525 or NZ_CP016211_1_6107594_6108952 or NZ_CP016211_1_6728941_6727532

2. Acetaldehyde:NAD+ oxidoreductase (rxn00506_c0), EC 1.2.1.3, 1.1.1.70
   H2O + NAD + Acetaldehyde -> 2 H+ + NADH + Acetate  (cytosol)
   Genes: NZ_CP016211_1_13020387_13018873 or NZ_CP016211_1_15517313_15515907 or NZ_CP016211_1_2847230_2848525 or NZ_CP016211_1_6107594_6108952 or NZ_CP016211_1_6728941_6727532

3. 3-aminopropanal:NAD+ oxidoreductase (rxn00653_c0), EC 1.2.1.3, 1.1.1.70
   2 H+ + NADH + beta-Alanine <-> H2O + NAD + 3-Aminopropanal  (cytosol)
   Genes: NZ_CP016211_1_13020387_13018873 or NZ_CP016211_1_14442815_14441388 or NZ_CP016211_1_15517313_15515907 or NZ_CP016211_1_2847230_2848525 or NZ_CP016211_1_6107594_6108952 or NZ_CP016211_1_6728941_6727532

4. Butanoate:CoA ligase (AMP-forming) (rxn00873_c0), EC 6.2.1.3
   ATP + CoA + Butyrate -> H+ + AMP + PPi + Butyryl-CoA  (cytosol)
   Genes: NZ_CP016211_1_3178765_3177107 or NZ_CP016211_1_8035428_8036978

5. Palmitate:CoA ligase (AMP-forming) (rxn00947_c0), EC 6.2.1.3
   ATP + CoA + Palmitate -> H+ + AMP + PPi + Palmitoyl-CoA  (cytosol)
   Genes: NZ_CP016211_1_3178765_3177107 or NZ_CP016211_1_8035428_8036978

6. D-Glyceraldehyde:NAD+ oxidoreductase (rxn01286_c0), EC 1.2.1.3, 1.1.1.70
   H2O + NAD + D-Glyceraldehyde -> 2 H+ + NADH + Glycerate  (cytosol)
   Genes: NZ_CP016211_1_13020387_13018873 or NZ_CP016211_1_15517313_15515907 or NZ_CP016211_1_2847230_2848525 or NZ_CP016211_1_6107594_6108952 or NZ_CP016211_1_6728941_6727532

7. 4-Aminobutyraldehyde:NAD+ oxidoreductase (rxn01459_c0), EC 1.2.1.3, 1.1.1.70
   H2O + NADP + 4-Aminobutanal -> 2 H+ + NADPH + GABA  (cytosol)
   Genes: NZ_CP016211_1_13020387_13018873 or NZ_CP016211_1_15517313_15515907 or NZ_CP016211_1_2847230_2848525 or NZ_CP016211_1_6107594_6108952 or NZ_CP016211_1_6728941_6727532

8. 4-aminobutanal:NAD+ 1-oxidoreductase (rxn01851_c0), EC 1.2.1.3, 1.1.1.70
   H2O + NAD + 4-Aminobutanal -> 2 H+ + NADH + GABA  (cytosol)
   Genes: NZ_CP016211_1_13020387_13018873 or NZ_CP016211_1_14442815_14441388 or NZ_CP016211_1_15517313_15515907 or NZ_CP016211_1_2847230_2848525 or NZ_CP016211_1_6107594_6108952 or NZ_CP016211_1_6728941_6727532

9. Indole-3-acetaldehyde:NAD+ oxidoreductase (rxn01937_c0), EC 1.2.1.3, 1.1.1.70
   H2O + NAD + Indoleacetaldehyde <-> 2 H+ + NADH + Indoleacetate  (cytosol)
   Genes: NZ_CP016211_1_13020387_13018873 or NZ_CP016211_1_15517313_15515907 or NZ_CP016211_1_2847230_2848525 or NZ_CP016211_1_6107594_6108952 or NZ_CP016211_1_6728941_6727532

10. 2-Propyn-1-al:NAD+ oxidoreductase (rxn02106_c0), EC 1.2.1.3, 1.1.1.70
   H2O + NAD + 2-Propyn-1-al <-> 2 H+ + NADH + Propynoate  (cytosol)
   Genes: NZ_CP016211_1_13020387_13018873 or NZ_CP016211_1_15517313_15515907 or NZ_CP016211_1_2847230_2848525 or NZ_CP016211_1_6107594_6108952 or NZ_CP016211_1_6728941_6727532

11. D-Glucuronolactone:NAD+ oxidoreductase (rxn02122_c0), EC 1.2.1.3, 1.1.1.70
   2 H2O + NAD + Glucurone -> 3 H+ + NADH + D-Glucarate  (cytosol)
   Genes: NZ_CP016211_1_13020387_13018873 or NZ_CP016211_1_15517313_15515907 or NZ_CP016211_1_2847230_2848525 or NZ_CP016211_1_6107594_6108952 or NZ_CP016211_1_6728941_6727532

12. 4-Trimethylammoniobutanal:NAD+ 1-oxidoreductase (rxn02350_c0), EC 1.2.1.3, 1.1.1.70
   H2O + NAD + 4-Trimethylammoniobutanal <-> 2 H+ + NADH + gamma-butyrobetaine  (cytosol)
   Genes: NZ_CP016211_1_13020387_13018873 or NZ_CP016211_1_14442815_14441388 or NZ_CP016211_1_15517310_15515874 or NZ_CP016211_1_2847230_2848525 or NZ_CP016211_1_3995196_3993784 or NZ_CP016211_1_6107579_6108919 or NZ_CP016211_1_6728941_6727532

13. 3,4-Dihydroxyphenylacetaldehyde:NAD+ oxidoreductase (rxn02364_c0), EC 1.2.1.3, 1.1.1.70
   H2O + NAD + Protocatechuatealdehyde <-> 2 H+ + NADH + Homoprotocatechuate  (cytosol)
   Genes: NZ_CP016211_1_13020387_13018873 or NZ_CP016211_1_15517313_15515907 or NZ_CP016211_1_2847230_2848525 or NZ_CP016211_1_6107594_6108952 or NZ_CP016211_1_6728941_6727532

14. (S)-Methylmalonate semialdehyde:NAD+ oxidoreductase (rxn02729_c0), EC 1.2.1.3, 1.1.1.70
   H2O + NAD + 3-Oxo-2-methylpropanoate <-> 2 H+ + NADH + Methylmalonate  (cytosol)
   Genes: NZ_CP016211_1_13020387_13018873 or NZ_CP016211_1_15517313_15515907 or NZ_CP016211_1_2847230_2848525 or NZ_CP016211_1_6107594_6108952 or NZ_CP016211_1_6728941_6727532

15. Imidazole acetaldehyde:NAD+ oxidoreductase (rxn02853_c0), EC 1.2.1.3, 1.1.1.70
   H2O + NAD + Imidazole acetaldehyde <-> 2 H+ + NADH + 4-Imidazoleacetate  (cytosol)
   Genes: NZ_CP016211_1_13020387_13018873 or NZ_CP016211_1_15517313_15515907 or NZ_CP016211_1_2847230_2848525 or NZ_CP016211_1_6107594_6108952 or NZ_CP016211_1_6728941_6727532

16. 3alpha,7alpha-Dihydroxy-5beta-cholestan-26-al:NAD+ oxidoreductase (rxn03106_c0), EC 1.2.1.3, 1.1.1.70
   H2O + NAD + 3alpha,7alpha-Dihydroxy-5beta-cholestan-26-al <-> 2 H+ + NADH + 3alpha,7alpha-Dihydroxy-5beta-cholestanate  (cytosol)
   Genes: NZ_CP016211_1_13020387_13018873 or NZ_CP016211_1_15517313_15515907 or NZ_CP016211_1_2847230_2848525 or NZ_CP016211_1_6107594_6108952 or NZ_CP016211_1_6728941_6727532

17. 3,4-Dihydroxymandelaldehyde:NAD+ oxidoreductase (rxn03335_c0), EC 1.2.1.3, 1.1.1.70
   H2O + NAD + 3,4-Dihydroxymandelaldehyde <-> 2 H+ + NADH + Dihydroxymandelic acid  (cytosol)
   Genes: NZ_CP016211_1_13020387_13018873 or NZ_CP016211_1_15517313_15515907 or NZ_CP016211_1_2847230_2848525 or NZ_CP016211_1_6107594_6108952 or NZ_CP016211_1_6728941_6727532

18. 3-Methoxy-4-hydroxyphenylglycolaldehyde:NAD+ oxidoreductase (rxn03343_c0), EC 1.2.1.3, 1.1.1.70
   H2O + NAD + 3-Methoxy-4-hydroxyphenylglycolaldehyde <-> 2 H+ + NADH + Vanillylmandelic acid  (cytosol)
   Genes: NZ_CP016211_1_13020387_13018873 or NZ_CP016211_1_15517313_15515907 or NZ_CP016211_1_2847230_2848525 or NZ_CP016211_1_6107594_6108952 or NZ_CP016211_1_6728941_6727532

19. 5-Hydroxyindoleacetaldehyde:NAD+ oxidoreductase (rxn03354_c0), EC 1.2.1.3, 1.1.1.70
   H2O + NAD + 5-Hydroxyindoleacetaldehyde <-> 2 H+ + NADH + 5-Hydroxyindoleacetate  (cytosol)
   Genes: NZ_CP016211_1_13020387_13018873 or NZ_CP016211_1_15517313_15515907 or NZ_CP016211_1_2847230_2848525 or NZ_CP016211_1_6107594_6108952 or NZ_CP016211_1_6728941_6727532

20. N4-Acetylaminobutanal:NAD+ oxidoreductase (rxn03423_c0), EC 1.2.1.3, 1.1.1.70
   H2O + NAD + N4-Acetylaminobutanal <-> 2 H+ + NADH + 4-Acetamidobutanoate  (cytosol)
   Genes: NZ_CP016211_1_13020387_13018873 or NZ_CP016211_1_15517313_15515907 or NZ_CP016211_1_2847230_2848525 or NZ_CP016211_1_6107594_6108952 or NZ_CP016211_1_6728941_6727532

21. Chloroacetaldehyde:NAD+ oxidoreductase (rxn03598_c0), EC 1.2.1.3, 1.1.1.70
   H2O + NAD + 2-Chloroethanal <-> 2 H+ + NADH + Chloroacetic acid  (cytosol)
   Genes: NZ_CP016211_1_13020387_13018873 or NZ_CP016211_1_15517313_15515907 or NZ_CP016211_1_2847230_2848525 or NZ_CP016211_1_6107594_6108952 or NZ_CP016211_1_6728941_6727532

22. Aldehyde:NAD+ oxidoreductase (rxn04234_c0), EC 1.2.1.3, 1.1.1.70
   H2O + NAD + Perillaldehyde <-> 2 H+ + NADH + Perillic acid  (cytosol)
   Genes: NZ_CP016211_1_13020387_13018873 or NZ_CP016211_1_15517313_15515907 or NZ_CP016211_1_2847230_2848525 or NZ_CP016211_1_6107594_6108952 or NZ_CP016211_1_6728941_6727532

23. FACOAL140(ISO) (rxn05247_c0), EC 6.2.1.3
   ATP + CoA + fa1 -> AMP + PPi + fa1coa  (cytosol)
   Genes: NZ_CP016211_1_3178765_3177107 or NZ_CP016211_1_8035428_8036978

24. FACOAL150(anteiso) (rxn05248_c0), EC 6.2.1.3
   ATP + CoA + fa4 -> AMP + PPi + fa4coa  (cytosol)
   Genes: NZ_CP016211_1_3178765_3177107 or NZ_CP016211_1_8035428_8036978

25. FACOAL150(ISO) (rxn05249_c0), EC 6.2.1.3
   ATP + CoA + fa3 -> AMP + PPi + fa3coa  (cytosol)
   Genes: NZ_CP016211_1_3178765_3177107 or NZ_CP016211_1_8035428_8036978

26. FACOAL160(ISO) (rxn05250_c0), EC 6.2.1.3
   ATP + CoA + fa6 -> AMP + PPi + fa6coa  (cytosol)
   Genes: NZ_CP016211_1_3178765_3177107 or NZ_CP016211_1_8035428_8036978

27. FACOAL170(anteiso) (rxn05251_c0), EC 6.2.1.3
   ATP + CoA + fa12 -> AMP + PPi + fa12coa  (cytosol)
   Genes: NZ_CP016211_1_3178765_3177107 or NZ_CP016211_1_8035428_8036978

28. FACOAL170(ISO) (rxn05252_c0), EC 6.2.1.3
   ATP + CoA + fa11 -> AMP + PPi + fa11coa  (cytosol)
   Genes: NZ_CP016211_1_3178765_3177107 or NZ_CP016211_1_8035428_8036978

29. acyl-coenzyme A ligase (rxn05736_c0), EC 6.2.1.3
   ATP + CoA + Myristic acid -> H+ + AMP + PPi + Myristoyl-CoA  (cytosol)
   Genes: NZ_CP016211_1_3178765_3177107 or NZ_CP016211_1_8035428_8036978

30. fatty-acid-CoA ligase (decanoate transport via vectoral Co-A coupling) (rxn08448_c0), EC 6.2.1.3
   ATP [cytosol] + CoA [cytosol] + H+ [extracellular space] + Decanoate [extracellular space] -> 2 H+ [cytosol] + AMP [cytosol] + PPi [cytosol] + Decanoyl-CoA [cytosol]
   Genes: NZ_CP016211_1_3178765_3177107 or NZ_CP016211_1_8035428_8036978

31. fatty-acid-CoA ligase (dodecanoate transport via vectoral Co-A coupling) (rxn08449_c0), EC 6.2.1.3
   ATP [cytosol] + CoA [cytosol] + H+ [extracellular space] + ddca [extracellular space] -> 2 H+ [cytosol] + AMP [cytosol] + PPi [cytosol] + Lauroyl-CoA [cytosol]
   Genes: NZ_CP016211_1_3178765_3177107 or NZ_CP016211_1_8035428_8036978

32. fatty-acid-CoA ligase (tetradecanoate transport via vectoral Co-A coupling) (rxn08450_c0), EC 6.2.1.3
   ATP [cytosol] + CoA [cytosol] + H+ [extracellular space] + Myristic acid [extracellular space] -> 2 H+ [cytosol] + AMP [cytosol] + PPi [cytosol] + Myristoyl-CoA [cytosol]
   Genes: NZ_CP016211_1_3178765_3177107 or NZ_CP016211_1_8035428_8036978

33. fatty-acid-CoA ligase (tetradecenoate transport via vectoral Co-A coupling) (rxn08451_c0), EC 6.2.1.3
   ATP [cytosol] + CoA [cytosol] + H+ [extracellular space] + tetradecenoate [extracellular space] -> H+ [cytosol] + AMP [cytosol] + PPi [cytosol] + Tetradecenoyl-CoA [cytosol]
   Genes: NZ_CP016211_1_3178765_3177107 or NZ_CP016211_1_8035428_8036978

34. fatty-acid-CoA ligase (hexadecanoate transport via vectoral Co-A coupling) (rxn08452_c0), EC 6.2.1.3
   ATP [cytosol] + CoA [cytosol] + H+ [extracellular space] + Palmitate [extracellular space] -> 2 H+ [cytosol] + AMP [cytosol] + PPi [cytosol] + Palmitoyl-CoA [cytosol]
   Genes: NZ_CP016211_1_3178765_3177107 or NZ_CP016211_1_8035428_8036978

35. fatty-acid-CoA ligase (hexadecenoate transport via vectoral Co-A coupling) (rxn08453_c0), EC 6.2.1.3
   ATP [cytosol] + CoA [cytosol] + H+ [extracellular space] + hexadecenoate [extracellular space] -> H+ [cytosol] + AMP [cytosol] + PPi [cytosol] + Hexadecenoyl-CoA [cytosol]
   Genes: NZ_CP016211_1_3178765_3177107 or NZ_CP016211_1_8035428_8036978

36. fatty-acid-CoA ligase (octadecanoate transport via vectoral Co-A coupling) (rxn08454_c0), EC 6.2.1.3
   ATP [cytosol] + CoA [cytosol] + H+ [extracellular space] + ocdca [extracellular space] -> 2 H+ [cytosol] + AMP [cytosol] + PPi [cytosol] + strcoa [cytosol]
   Genes: NZ_CP016211_1_3178765_3177107 or NZ_CP016211_1_8035428_8036978

37. fatty-acid-CoA ligase (octadecenoate transport via vectoral Co-A coupling) (rxn08455_c0), EC 6.2.1.3
   ATP [cytosol] + CoA [cytosol] + H+ [extracellular space] + octadecenoate [extracellular space] -> H+ [cytosol] + AMP [cytosol] + PPi [cytosol] + Octadecenoyl-CoA [cytosol]
   Genes: NZ_CP016211_1_3178765_3177107 or NZ_CP016211_1_8035428_8036978

38. fatty-acid-CoA ligase (hexanoate transport via vectoral Co-A coupling) (rxn08456_c0), EC 6.2.1.3
   ATP [cytosol] + CoA [cytosol] + H+ [extracellular space] + Hexanoate [extracellular space] -> 2 H+ [cytosol] + AMP [cytosol] + PPi [cytosol] + Hexanoyl-CoA [cytosol]
   Genes: NZ_CP016211_1_3178765_3177107 or NZ_CP016211_1_8035428_8036978

39. fatty-acid-CoA ligase (octanoate transport via vectoral Co-A coupling) (rxn08457_c0), EC 6.2.1.3
   ATP [cytosol] + CoA [cytosol] + H+ [extracellular space] + octanoate [extracellular space] -> 2 H+ [cytosol] + AMP [cytosol] + PPi [cytosol] + Octanoyl-CoA [cytosol]
   Genes: NZ_CP016211_1_3178765_3177107 or NZ_CP016211_1_8035428_8036978

40. fatty-acid--CoA ligase (octadecynoate) (rxn09447_c0), EC 6.2.1.3
   ATP + CoA + octadecynoate -> AMP + PPi + Octadecynoyl-CoA  (cytosol)
   Genes: NZ_CP016211_1_3178765_3177107 or NZ_CP016211_1_8035428_8036978

41. acyl-coenzyme A ligase (rxn09449_c0), EC 6.2.1.3
   ATP + CoA + ocdca -> H+ + AMP + PPi + strcoa  (cytosol)
   Genes: NZ_CP016211_1_3178765_3177107 or NZ_CP016211_1_8035428_8036978

42. acyl-coenzyme A ligase (rxn09452_c0), EC 6.2.1.3
   ATP + CoA + ddca -> H+ + AMP + PPi + Lauroyl-CoA  (cytosol)
   Genes: NZ_CP016211_1_3178765_3177107 or NZ_CP016211_1_8035428_8036978

43. fatty-acid--CoA ligase (decanoate), peroxisomal (rxn09453_c0), EC 6.2.1.3
   ATP + CoA + Decanoate -> H+ + AMP + PPi + Decanoyl-CoA  (cytosol)
   Genes: NZ_CP016211_1_3178765_3177107 or NZ_CP016211_1_8035428_8036978

44. 1-octanal dehydrogenase (NAD+) (rxn09975_c0), EC 1.2.1.3, 1.1.1.70
   H2O + NAD + octanal <-> 2 H+ + NADH + octanoate  (cytosol)
   Genes: NZ_CP016211_1_13020387_13018873 or NZ_CP016211_1_15517313_15515907 or NZ_CP016211_1_2847230_2848525 or NZ_CP016211_1_6107594_6108952 or NZ_CP016211_1_6728941_6727532

45. octanoyl-CoA ligase (rxn09444_c0), EC 6.2.1.3
   ATP + CoA + octanoate -> H+ + AMP + PPi + Octanoyl-CoA  (cytosol)
   Genes: NZ_CP016211_1_3178765_3177107 or NZ_CP016211_1_8035428_8036978

46. fatty aldehyde dehydrogenase (rxn19124_c0), EC 1.2.1.3, 1.1.1.70
   H2O + NAD + 1-Octanal <-> 2 H+ + NADH + octanoate  (cytosol)
   Genes: NZ_CP016211_1_13020387_13018873 or NZ_CP016211_1_15517313_15515907 or NZ_CP016211_1_2847230_2848525 or NZ_CP016211_1_6107594_6108952 or NZ_CP016211_1_6728941_6727532

47. fatty-acid--CoA ligase (Iso-C16:1) (rxn10019_c0), EC 6.2.1.3
   ATP + CoA + Fatty acid (Iso-C16:1) <-> H+ + AMP + PPi + Iso-C16:1 CoA  (cytosol)
   Genes: NZ_CP016211_1_3178765_3177107 or NZ_CP016211_1_8035428_8036978

48. fatty-acid--CoA ligase (anteiso-C17:1) (rxn10020_c0), EC 6.2.1.3
   ATP + CoA + Fatty acid (Anteiso-C17:1) <-> H+ + AMP + PPi + Anteiso-C17:1 CoA  (cytosol)
   Genes: NZ_CP016211_1_3178765_3177107 or NZ_CP016211_1_8035428_8036978

49. fatty-acid--CoA ligase (Iso-C17:1) (rxn10021_c0), EC 6.2.1.3
   ATP + CoA + Fatty acid (Iso-C17:1) <-> H+ + AMP + PPi + Iso-C17:1 CoA  (cytosol)
   Genes: NZ_CP016211_1_3178765_3177107 or NZ_CP016211_1_8035428_8036978

50. fatty-acid--CoA ligase (Iso-C14:0) (rxn10404_c0), EC 6.2.1.3
   ATP + CoA + fa1 -> AMP + PPi + Iso-C14:0 CoA  (cytosol)
   Genes: NZ_CP016211_1_3178765_3177107 or NZ_CP016211_1_8035428_8036978

51. fatty-acid--CoA ligase (anteiso-C15:0) (rxn10405_c0), EC 6.2.1.3
   ATP + CoA + fa4 -> AMP + PPi + Anteiso-C15:0 CoA  (cytosol)
   Genes: NZ_CP016211_1_3178765_3177107 or NZ_CP016211_1_8035428_8036978

52. fatty-acid--CoA ligase (Iso-C15:0) (rxn10406_c0), EC 6.2.1.3
   ATP + CoA + fa3 -> AMP + PPi + Iso-C15:0 CoA  (cytosol)
   Genes: NZ_CP016211_1_3178765_3177107 or NZ_CP016211_1_8035428_8036978

53. fatty-acid--CoA ligase (Iso-C16:0) (rxn10407_c0), EC 6.2.1.3
   ATP + CoA + fa6 -> AMP + PPi + Iso-C16:0 CoA  (cytosol)
   Genes: NZ_CP016211_1_3178765_3177107 or NZ_CP016211_1_8035428_8036978

54. fatty-acid--CoA ligase (Iso-C17:0) (rxn10409_c0), EC 6.2.1.3
   ATP + CoA + fa11 -> AMP + PPi + Iso-C17:0 CoA  (cytosol)
   Genes: NZ_CP016211_1_3178765_3177107 or NZ_CP016211_1_8035428_8036978

55. acyl coa transferase (c18:1(c9)) (rxn12282_c0), EC 6.2.1.3
   ATP + CoA + Oleate -> H+ + AMP + PPi + cis-octadec-9-enoyl-coa  (cytosol)
   Genes: NZ_CP016211_1_3178765_3177107 or NZ_CP016211_1_8035428_8036978

56. 3-Butyn-1-al:NAD+ oxidoreductase (rxn33160_c0), EC 1.2.1.3, 1.1.1.70
   H2O + NAD + 3-Butyn-1-al <-> 2 H+ + NADH + 3-Butynoate  (cytosol)
   Genes: NZ_CP016211_1_13020387_13018873 or NZ_CP016211_1_15517313_15515907 or NZ_CP016211_1_2847230_2848525 or NZ_CP016211_1_6107594_6108952 or NZ_CP016211_1_6728941_6727532

Genes: NZ_CP016211_1_13020387_13018873, NZ_CP016211_1_14442815_14441388, NZ_CP016211_1_15517313_15515907, NZ_CP016211_1_2847230_2848525, NZ_CP016211_1_6107594_6108952, NZ_CP016211_1_6728941_6727532, NZ_CP016211_1_3178765_3177107, NZ_CP016211_1_8035428_8036978, NZ_CP016211_1_15517310_15515874, NZ_CP016211_1_3995196_3993784, NZ_CP016211_1_6107579_6108919